# Pyrimidine metabolism - Cupriavidus nantongensis
KEGG pathway cnan00240
Organism: Cupriavidus nantongensis (Prokaryotes > Bacteria > Betaproteobacteria > Cupriavidus)
The steps and any description are KEGG's general ones. This genome's genes are matched to them by orthology.
Class: Metabolism > Nucleotide metabolism

Pyrimidine deoxyribonucleotide biosynthesis, UDP => dTTP (module M00938, complete in this genome):
1) UDP => dUDP. dUDP + Thioredoxin disulfide + H2O <=> Thioredoxin + UDP (R02018, EC 1.17.4.1). Catalysed by ribonucleoside-diphosphate reductase alpha chain: A2G96_19960, A2G96_15395; ribonucleoside-diphosphate reductase beta chain: A2G96_19950.
2) dUDP <=> dUTP. ATP + dUDP <=> ADP + dUTP (R02331, EC 2.7.4.6). Catalysed by nucleoside-diphosphate kinase: A2G96_15280.
3) dUTP => dUMP. dUTP + H2O <=> dUMP + Diphosphate (R02100, EC 3.6.1.23). Catalysed by dUTP diphosphatase: A2G96_19100.
4) dUMP => dTMP. dUMP + 5,10-Methylenetetrahydrofolate <=> Dihydrofolate + dTMP (R02101, EC 2.1.1.45). Catalysed by thymidylate synthase: A2G96_17150.
5) dTMP => dTDP. ATP + dTMP <=> ADP + dTDP (R02094, EC 2.7.4.9). Catalysed by dTMP kinase: tmk (A2G96_10920).
6) dTDP <=> dTTP. ATP + dTDP <=> ADP + dTTP (R02093, EC 2.7.4.6). Catalysed by nucleoside-diphosphate kinase: A2G96_15280.

Pyrimidine ribonucleotide biosynthesis, UMP => UDP/UTP,CDP/CTP (module M00052, complete in this genome):
1) UMP <=> UDP. ATP + UMP <=> ADP + UDP (R00158, EC 2.7.4.22). Catalysed by uridylate kinase: A2G96_13950.
2) UDP <=> UTP. ATP + UDP <=> ADP + UTP (R00156, EC 2.7.4.6). Catalysed by nucleoside-diphosphate kinase: A2G96_15280.
3) UTP => CTP. ATP + UTP + Ammonia <=> ADP + Orthophosphate + CTP (R00571, EC 6.3.4.2). Catalysed by CTP synthase: pyrG (A2G96_06945). Alternatively: ATP + UTP + L-Glutamine + H2O <=> ADP + Orthophosphate + CTP + L-Glutamate (R00573, EC 6.3.4.2). Catalysed by CTP synthase: pyrG.
4) CTP <=> CDP. ATP + CDP <=> ADP + CTP (R00570, EC 2.7.4.6). Catalysed by nucleoside-diphosphate kinase: A2G96_15280.

Deoxyribonucleotide biosynthesis, ADP/GDP/CDP/UDP => dATP/dGTP/dCTP/dUTP (module M00053, complete in this genome):
1) ADP => dADP. dADP + Thioredoxin disulfide + H2O <=> Thioredoxin + ADP (R02017, EC 1.17.4.1). Catalysed by ribonucleoside-diphosphate reductase alpha chain: A2G96_19960, A2G96_15395; ribonucleoside-diphosphate reductase beta chain: A2G96_19950.
2) dADP => dATP. ATP + dADP <=> ADP + dATP (R01137, EC 2.7.4.6). Catalysed by nucleoside-diphosphate kinase: A2G96_15280.
3) New starting compound: GDP => dGDP. dGDP + Thioredoxin disulfide + H2O <=> GDP + Thioredoxin (R02019, EC 1.17.4.1). Catalysed by ribonucleoside-diphosphate reductase alpha chain: A2G96_19960, A2G96_15395; ribonucleoside-diphosphate reductase beta chain: A2G96_19950.
4) dGDP => dGTP. ATP + dGDP <=> ADP + dGTP (R01857, EC 2.7.4.6). Catalysed by nucleoside-diphosphate kinase: A2G96_15280.
5) New starting compound: CDP => dCDP. dCDP + Thioredoxin disulfide + H2O <=> Thioredoxin + CDP (R02024, EC 1.17.4.1). Catalysed by ribonucleoside-diphosphate reductase alpha chain: A2G96_19960, A2G96_15395; ribonucleoside-diphosphate reductase beta chain: A2G96_19950.
6) dCDP <=> dCTP. ATP + dCDP <=> ADP + dCTP (R02326, EC 2.7.4.6). Catalysed by nucleoside-diphosphate kinase: A2G96_15280.
7) New starting compound: UDP => dUDP. Reaction R02018 (A2G96_19960, A2G96_15395, A2G96_19950), as in step 1 of module M00938.
8) dUDP <=> dUTP. Reaction R02331 (A2G96_15280), as in step 2 of module M00938.

De novo pyrimidine biosynthesis, glutamine (+ PRPP) => UMP (module M00051, partly present):
1) L-Glutamine => Carbamoyl phosphate. 2 ATP + L-Glutamine + HCO3- + H2O <=> 2 ADP + Orthophosphate + L-Glutamate + Carbamoyl phosphate (R00575, EC 6.3.5.5). Catalysed by carbamoyl-phosphate synthase large subunit: carB (A2G96_15645), A2G96_29960; carbamoyl-phosphate synthase small subunit: A2G96_15655.
2) Carbamoyl phosphate => N-Carbamoyl-L-aspartate. Carbamoyl phosphate + L-Aspartate <=> Orthophosphate + N-Carbamoyl-L-aspartate (R01397, EC 2.1.3.2). Catalysed by aspartate carbamoyltransferase catalytic subunit: pyrB (A2G96_18285).
3) N-Carbamoyl-L-aspartate <=> (S)-Dihydroorotate. (S)-Dihydroorotate + H2O <=> N-Carbamoyl-L-aspartate (R01993, EC 3.5.2.3). Catalysed by dihydroorotase: A2G96_18280, A2G96_28830, A2G96_03565.
4) (S)-Dihydroorotate <=> Orotate. (S)-Dihydroorotate + Quinone <=> Orotate + Hydroquinone (R01868, EC 1.3.5.2). Catalysed by dihydroorotate dehydrogenase: A2G96_07645. Alternatively: (S)-Dihydroorotate + NAD+ <=> Orotate + H+ + NADH (R01869, EC 1.3.1.14). Catalysed by dihydroorotate dehydrogenase electron transfer subunit: A2G96_28815; dihydroorotate dehydrogenase (NAD+) catalytic subunit: A2G96_28820.
5) Orotate + 5-Phospho-alpha-D-ribose 1-diphosphate <=> Orotidine 5'-phosphate. Orotidine 5'-phosphate + Diphosphate <=> Orotate + 5-Phospho-alpha-D-ribose 1-diphosphate (R01870, EC 2.4.2.10). Catalysed by orotate phosphoribosyltransferase: A2G96_02205.
6) Orotidine 5'-phosphate => UMP. Orotidine 5'-phosphate <=> UMP + CO2 (R00965, EC 4.1.1.23). Catalysed by orotidine-5'-phosphate decarboxylase: A2G96_19635.

Pyrimidine degradation, uracil => beta-alanine, thymine => 3-aminoisobutanoate (module M00046, partly present):
1) Uracil <=> 5,6-Dihydrouracil. Reaction R00978 or R00977. No gene is listed for this step.
2) 5,6-Dihydrouracil <=> 3-Ureidopropionate. 5,6-Dihydrouracil + H2O <=> 3-Ureidopropionate (R02269, EC 3.5.2.2). Catalysed by dihydropyrimidinase: A2G96_19230.
3) 3-Ureidopropionate => beta-Alanine. 3-Ureidopropionate + H2O <=> beta-Alanine + CO2 + Ammonia (R00905, EC 3.5.1.6). Catalysed by beta-ureidopropionase / N-carbamoyl-L-amino-acid hydrolase: A2G96_22320, A2G96_25810, A2G96_28825.
4) New starting compound: Thymine <=> (R)-5,6-Dihydrothymine. Reaction R01415 or R11026. No gene is listed for this step.
5) (R)-5,6-Dihydrothymine <=> (R)-3-Ureidoisobutyrate. (R)-5,6-Dihydrothymine + H2O <=> (R)-3-Ureidoisobutyrate (R03055, EC 3.5.2.2). Catalysed by dihydropyrimidinase: A2G96_19230.
6) (R)-3-Ureidoisobutyrate => (R)-3-Amino-2-methylpropanoate. (R)-3-Ureidoisobutyrate + H2O <=> (R)-3-Amino-2-methylpropanoate + CO2 + Ammonia (R04666, EC 3.5.1.6). Catalysed by beta-ureidopropionase / N-carbamoyl-L-amino-acid hydrolase: A2G96_22320, A2G96_25810, A2G96_28825.

Further reactions:
- 3-Oxopropanoate => 3-Hydroxypropanoate. 3-Hydroxypropanoate + NADP+ <=> 3-Oxopropanoate + NADPH + H+ (R09289, EC 1.1.1.-). Catalysed by 3-hydroxypropanoate dehydrogenase: A2G96_06735, A2G96_12445.
- Uracil => UMP. UMP + Diphosphate <=> Uracil + 5-Phospho-alpha-D-ribose 1-diphosphate (R00966, EC 2.4.2.9). Catalysed by uracil phosphoribosyltransferase: A2G96_25385, A2G96_05340; pyrimidine operon attenuation protein / uracil phosphoribosyltransferase: A2G96_18290.
- UMP => Uridine. UMP + H2O <=> Uridine + Orthophosphate (R00963, EC 3.1.3.5). Catalysed by 5'-nucleotidase: A2G96_27135; 5'/3'-nucleotidase: A2G96_15320.
- Uridine <=> Uracil. Uridine + Orthophosphate <=> Uracil + alpha-D-Ribose 1-phosphate (R01876, EC 2.4.2.2). Catalysed by purine/pyrimidine-nucleoside phosphorylase: A2G96_19165.
- dUMP => dUDP. ATP + dUMP <=> ADP + dUDP (R02098, EC 2.7.4.9). Catalysed by dTMP kinase: tmk.
- dUMP => Deoxyuridine. dUMP + H2O <=> Deoxyuridine + Orthophosphate (R02102, EC 3.1.3.5, 3.1.3.89). Catalysed by 5'-nucleotidase: A2G96_27135; 5'/3'-nucleotidase: A2G96_15320; 5'-nucleotidase: A2G96_07675, A2G96_09575.
- Deoxyuridine <=> Uracil. Deoxyuridine + Orthophosphate <=> Uracil + 2-Deoxy-D-ribose 1-phosphate (R02484, EC 2.4.2.4). Catalysed by thymidine phosphorylase: A2G96_08830.
- dTMP => Thymidine. dTMP + H2O <=> Thymidine + Orthophosphate (R01569, EC 3.1.3.5, 3.1.3.89). Catalysed by 5'-nucleotidase: A2G96_27135; 5'/3'-nucleotidase: A2G96_15320; 5'-nucleotidase: A2G96_07675, A2G96_09575.
- Thymidine <=> Thymine + 2-Deoxy-D-ribose 1-phosphate. Thymidine + Orthophosphate <=> Thymine + 2-Deoxy-D-ribose 1-phosphate (R01570, EC 2.4.2.2, 2.4.2.4). Catalysed by thymidine phosphorylase: A2G96_08830; purine/pyrimidine-nucleoside phosphorylase: A2G96_19165.
- dTTP => dTMP. dTTP + H2O <=> dTMP + Diphosphate (R11323, EC 3.6.1.-). Catalysed by nucleoside triphosphate pyrophosphatase: A2G96_05300.
- UTP => UMP. UTP + H2O <=> UMP + Diphosphate (R00662, EC 3.6.1.-). Catalysed by nucleoside triphosphate pyrophosphatase: A2G96_05300; UTP pyrophosphatase: A2G96_20645.
- CTP => CMP. CTP + H2O <=> CMP + Diphosphate (R00515, EC 3.6.1.-). Catalysed by nucleoside triphosphate pyrophosphatase: A2G96_05300.
- Cytosine => Uracil. Cytosine + H2O <=> Uracil + Ammonia (R00974, EC 3.5.4.1). Catalysed by cytosine/creatinine deaminase: A2G96_25395.
- Cytosine <=> Cytidine. Cytidine + Orthophosphate <=> Cytosine + alpha-D-Ribose 1-phosphate (R02296, EC 2.4.2.2). Catalysed by purine/pyrimidine-nucleoside phosphorylase: A2G96_19165.
- CMP => Cytidine. CMP + H2O <=> Cytidine + Orthophosphate (R00511, EC 3.1.3.5). Catalysed by 5'-nucleotidase: A2G96_27135; 5'/3'-nucleotidase: A2G96_15320.
- CMP <=> CDP. ATP + CMP <=> ADP + CDP (R00512, EC 2.7.4.25). Catalysed by CMP/dCMP kinase: A2G96_05090.
- dCMP => Deoxycytidine. dCMP + H2O <=> Deoxycytidine + Orthophosphate (R01664, EC 3.1.3.5, 3.1.3.89). Catalysed by 5'-nucleotidase: A2G96_27135; 5'/3'-nucleotidase: A2G96_15320; 5'-nucleotidase: A2G96_07675, A2G96_09575.
- dCMP <=> dCDP. ATP + dCMP <=> ADP + dCDP (R01665, EC 2.7.4.25). Catalysed by CMP/dCMP kinase: A2G96_05090.
- 2'-Deoxy-5-hydroxymethylcytidine-5'-diphosphate => 2'-Deoxy-5-hydroxymethylcytidine-5'-triphosphate. 2'-Deoxy-5-hydroxymethylcytidine-5'-diphosphate + ATP <=> 2'-Deoxy-5-hydroxymethylcytidine-5'-triphosphate + ADP (R00139, EC 2.7.4.6). Catalysed by nucleoside-diphosphate kinase: A2G96_15280.
- dCTP => dUTP. dCTP + H2O <=> dUTP + Ammonia (R02325, EC 3.5.4.13). Catalysed by dCTP deaminase: dcd (A2G96_18390).
- 5-Methylcytosine => Thymine. 5-Methylcytosine + H2O <=> Thymine + Ammonia (R01411, EC 3.5.4.1). Catalysed by cytosine/creatinine deaminase: A2G96_25395.
- 3'-UMP => Uridine. 3'-UMP + H2O <=> Uridine + Orthophosphate (R01877, EC 3.1.3.6). Catalysed by 5'/3'-nucleotidase: A2G96_15320.
- 3'-CMP => Cytidine. 3'-CMP + H2O <=> Cytidine + Orthophosphate (R02370, EC 3.1.3.6). Catalysed by 5'/3'-nucleotidase: A2G96_15320.

Modules complete in this genome:
- Pyrimidine ribonucleotide biosynthesis, UMP => UDP/UTP,CDP/CTP (M00052)
- Deoxyribonucleotide biosynthesis, ADP/GDP/CDP/UDP => dATP/dGTP/dCTP/dUTP (M00053)
- Pyrimidine deoxyribonucleotide biosynthesis, UDP => dTTP (M00938)
